Biotin biosynthesis in Fictibacillus phosphorivorans G25-29

Genome GCF_001629705.1 (Bacilli); 5 of 8 orthologous groups present.

- UbiE, Ubiquinone/menaquinone biosynthesis C-methylase UbiE/MenG (COG2226): ABE65_RS05390 (WP_066392152.1, 253 aa), ABE65_RS05800 (WP_066392308.1, 263 aa), ABE65_RS08320 (WP_231887897.1, 219 aa), ABE65_RS10970 (WP_197480289.1, 248 aa), ABE65_RS12025 (WP_066395190.1, 251 aa), ABE65_RS12720 (WP_066395486.1, 208 aa), ABE65_RS13120 (WP_066395680.1, 234 aa), ABE65_RS14695 (WP_066396420.1, 212 aa), ABE65_RS19810 (WP_066398834.1, 344 aa)
- BioF, 7-keto-8-aminopelargonate synthetase (COG0156; EC 2.3.1.47): ABE65_RS09040 (WP_066399972.1, 391 aa)
  6-carboxyhexanoyl-[ACP] + L-alanine + H(+) = (8S)-8-amino-7-oxononanoate + holo-[ACP] + CO2
- BioA, Adenosylmethionine-8-amino-7-oxononanoate aminotransferase (COG0161; EC 2.6.1.62): ABE65_RS09385 (WP_066393992.1, 455 aa)
  (8S)-8-amino-7-oxononanoate + S-adenosyl-L-methionine = S-adenosyl-4-methylsulfanyl-2-oxobutanoate + (7R,8S)-7,8-diammoniononanoate
- BioB, Biotin synthase (COG0502; EC 2.8.1.6): ABE65_RS06360 (WP_066392583.1, 328 aa)
  (4R,5S)-dethiobiotin + (sulfur carrier)-SH + 2 reduced [2Fe-2S]-[ferredoxin] + 2 S-adenosyl-L-methionine = (sulfur carrier)-H + biotin + 2 5'-deoxyadenosine + 2 L-methionine + 2 oxidized [2Fe-2S]-[ferredoxin]
- BirA2, Biotin-protein ligase (COG0340; EC 6.3.4.15): ABE65_RS12970 (WP_066395613.1, 328 aa)
  biotin + L-lysyl-[protein] + ATP = N(6)-biotinyl-L-lysyl-[protein] + AMP + diphosphate + H(+)
Not found in this genome: CypX (COG2124), BioW (COG1424), BioD (COG0132)
